Organism: Cognatishimia activa. Proteins placed by automatic annotation (unreviewed entries).

Member: acyl phosphate:glycerol-3-phosphate acyltransferase (EC 2.3.1.275). Genes: plsY (TA5114_01870, A0A0P1IR66)
  an acyl phosphate + sn-glycerol 3-phosphate = a 1-acyl-sn-glycero-3-phosphate + phosphate [RHEA:34075]
Member: phosphate acyltransferase (EC 2.3.1.274). Genes: plsX (TA5114_02952, A0A0P1IZE5)
  a fatty acyl-[ACP] + phosphate = an acyl phosphate + holo-[ACP] [RHEA:42292]

Pathway: phospholipid metabolism (lipid metabolism) in Cognatishimia activa.
